Clusters of the STRING functional association network
Organism: Roseibium album
Each line gives the genes, then the name.

artJ_2, fliY_3, tcyB_2, yecS_3, glnQ_2 -> Ionotropic glutamate receptor, C-terminal, and ABC transporter membrane protein permease protein ArtM/GltK/GlnP/TcyL/YhdX-like
CTQ79559.1, CTQ79560.1, efe_2, CTQ79562.1, glnM_2, glnQ_5, pheC_2 -> Mixed, incl. Olefin metabolic process, and Uncharacterised peroxidase-related
CTQ66982.1, CTQ68859.1, CTQ71257.1, CTQ76670.1, CTQ76674.1, CTQ77421.1, CTQ80064.1 -> Bacterial extracellular solute-binding proteins, family 3, and Periplasmic binding protein domain
dctA, CTQ63820.1, sstT, sdaA, alsT_1, sinR -> Mixed, incl. Sodium:dicarboxylate symporter, and Alanine transport
CTQ67819.1, opuAA_1, proW_1, CTQ67832.1, gcvT_4, proX_1, gbuA_1, proW_2, opuAA_2, opuAB_1, opuAC, cuyA, proX_3, gbuA_2, opuAB_2, bphD -> Mixed, incl. Glycine betaine transport, and Amine transmembrane transporter activity
CTQ67819.1, opuAA_1, proW_1, CTQ67832.1, gcvT_4, proX_1, gbuA_1, proW_2, opuAA_2, opuAB_1, opuAC -> Mixed, incl. Glycine betaine transport, and Amine transmembrane transporter activity
proX_1, gbuA_1, proW_2, opuAA_2, opuAB_1, opuAC -> Glycine betaine transport, and Amine transmembrane transporter activity
CTQ67819.1, opuAA_1, proW_1, CTQ67832.1, gcvT_4 -> Mixed, incl. Glycine betaine transport ATP-binding subunit, and Amine transmembrane transporter activity
cuyA, proX_3, gbuA_2, opuAB_2, bphD -> Mixed, incl. 1-aminocyclopropane-1-carboxylate deaminase/D-cysteine desulfhydrase, and Thioesterase domain
braC_1, ydjP_1, CTQ68981.1, livH_3, livF_3, cysA_1, braC_2, CTQ69806.1, livF_4, CTQ69811.1, CTQ69813.1, livH_4, cysA_2, CTQ69820.1, CTQ72087.1, braC_3, CTQ75305.1, livH_5, livF_5, braC_4, lptB_2, livF_6, lptB_3, CTQ75681.1, livH_6, amiC_2, CTQ76468.1, lptB_4, livF_7, livH_7, CTQ76482.1, livF_8, artM, CTQ77762.1, livH_8, CTQ77766.1, livJ, livH_9, CTQ79238.1, lptB_5, livF_9, braC_6, CTQ79740.1, livH_10, livF_10, lptB_6, livH_12, livH_13, livF_12, lptB_9, braC_7 -> Mixed, incl. Leucine-binding protein domain, and ABC transporter, permease
braC_1, ydjP_1, CTQ68981.1, livH_3, livF_3, cysA_1, braC_2, braC_3, CTQ75305.1, livH_5, livF_5, braC_4, lptB_2, livF_6, lptB_3, CTQ75681.1, livH_6, amiC_2, CTQ76468.1, lptB_4, livF_7, livH_7, CTQ76482.1, livF_8, artM, CTQ77762.1, livH_8, CTQ77766.1, livJ, livH_9, CTQ79238.1, lptB_5, livF_9, braC_6, CTQ79740.1, livH_10, livF_10, lptB_6, livH_12, livH_13, livF_12, lptB_9, braC_7 -> Mixed, incl. Leucine-binding protein domain, and Branched-chain amino acid transmembrane transporter activity
braC_3, CTQ75305.1, livH_5, livF_5, braC_4, lptB_2, livF_6, lptB_3, CTQ75681.1, livH_6, amiC_2, CTQ76468.1, lptB_4, livF_7, livH_7, CTQ76482.1, livF_8, artM, CTQ77762.1, livH_8, CTQ77766.1, livJ, livH_9, CTQ79238.1, lptB_5, livF_9, braC_6, CTQ79740.1, livH_10, livF_10, lptB_6, livH_12, livH_13, livF_12, lptB_9, braC_7 -> Mixed, incl. Leucine-binding protein domain, and Branched-chain amino acid transmembrane transporter activity
braC_3, CTQ75305.1, livH_5, livF_5, braC_4, lptB_2, livF_6, lptB_3, CTQ75681.1, livH_6, amiC_2, livF_8, artM, CTQ77762.1, livH_8, CTQ77766.1, livJ, livH_9, CTQ79238.1, lptB_5, livF_9, braC_6, CTQ79740.1, livH_10, livF_10, lptB_6, livH_12, livH_13, livF_12, lptB_9, braC_7 -> Mixed, incl. Leucine-binding protein domain, and Branched-chain amino acid ATP-binding cassette transporter, C-terminal
braC_3, CTQ75305.1, livH_5, livF_5, braC_4, lptB_2, livF_6, lptB_3, CTQ75681.1, livH_6, amiC_2, livJ, livH_9, CTQ79238.1, lptB_5, livF_9, braC_6, CTQ79740.1, livH_10, livF_10, lptB_6, livH_12, livH_13, livF_12, lptB_9, braC_7 -> Mixed, incl. Leucine binding, and Branched-chain amino acid ATP-binding cassette transporter, C-terminal
livF_6, lptB_3, CTQ75681.1, livH_6, amiC_2, braC_6, CTQ79740.1, livH_10, livF_10, lptB_6, livH_12, livH_13, livF_12, lptB_9, braC_7 -> Mixed, incl. Branched-chain amino acid ATP-binding cassette transporter, C-terminal, and Periplasmic binding protein domain
livF_6, lptB_3, CTQ75681.1, livH_6, amiC_2, braC_6, CTQ79740.1, livH_10, livF_10, lptB_6 -> Mixed, incl. Branched-chain amino acid ATP-binding cassette transporter, C-terminal, and Periplasmic binding protein domain
braC_6, CTQ79740.1, livH_10, livF_10, lptB_6 -> Mixed, incl. Branched-chain amino acid ATP-binding cassette transporter, C-terminal, and Periplasmic binding protein domain
livF_6, lptB_3, CTQ75681.1, livH_6, amiC_2 -> Mixed, incl. Branched-chain amino acid ATP-binding cassette transporter, C-terminal, and Periplasmic binding protein domain
livH_12, livH_13, livF_12, lptB_9, braC_7 -> Mixed, incl. Leu/Ile/Val-binding protein, and Branched-chain amino acid ATP-binding cassette transporter, C-terminal
CTQ69995.1, afr_4, ydiF_2, echA8_6, gbsA_2, livQ_1, fabG1, alkJ_5, CTQ70043.1, CTQ70047.1, malI, yqaB, nicB -> Mixed, incl. GMC oxidoreductase, and 3-oxoacid CoA-transferase
braC_3, CTQ75305.1, livH_5, livF_5, braC_4, lptB_2, livJ, livH_9, CTQ79238.1, lptB_5, livF_9 -> Mixed, incl. Receptor family ligand binding region, and Branched-chain amino acid ATP-binding cassette transporter, C-terminal
livJ, livH_9, CTQ79238.1, lptB_5, livF_9 -> Mixed, incl. Receptor family ligand binding region, and Branched-chain amino acid ATP-binding cassette transporter, C-terminal
CTQ75305.1, livH_5, livF_5, braC_4, lptB_2 -> Mixed, incl. Branched-chain amino acid ATP-binding cassette transporter, and Periplasmic binding protein domain
fabG1, alkJ_5, CTQ70043.1, CTQ70047.1, malI, yqaB -> Mixed, incl. Protein of unknown function DUF993, and Stress responsive alpha-beta barrel
livF_8, artM, CTQ77762.1, livH_8, CTQ77766.1 -> Mixed, incl. Branched-chain amino acid ATP-binding cassette transporter, C-terminal, and Periplasmic binding protein domain
CTQ76468.1, lptB_4, livF_7, livH_7, CTQ76482.1 -> Mixed, incl. Periplasmic binding protein, and Branched-chain amino acid transmembrane transporter activity
CTQ68981.1, livH_3, livF_3, cysA_1, braC_2 -> Mixed, incl. Periplasmic binding protein domain, and Branched-chain amino acid transmembrane transporter activity
CTQ69811.1, CTQ69813.1, livH_4, cysA_2, CTQ69820.1 -> Mixed, incl. Periplasmic binding protein, and CoA-ligase activity
livF_1, metN, CTQ65384.1, livH_1, amiC_1, fmdA_3, livF_11, lptB_8, CTQ80712.1, livH_11, amiC_3, phoP -> Mixed, incl. ABC transporter, urea, permease protein, UrtC, and ABC transporter, urea, ATP-binding protein, UrtD
livF_11, lptB_8, CTQ80712.1, livH_11, amiC_3 -> Mixed, incl. ABC transporter, urea, permease protein, UrtC, and ABC transporter, urea, ATP-binding protein, UrtD
livF_1, metN, CTQ65384.1, livH_1, amiC_1 -> Mixed, incl. Thylakoid, and ABC transporter, urea, permease protein, UrtC
braC_8, CTQ81017.1, livH_14, livF_13, lptB_10 -> Mixed, incl. Periplasmic binding protein domain, and Branched-chain amino acid transmembrane transporter activity
CTQ65413.1, livH_2, CTQ65425.1, lptB_1, livF_2, CTQ65432.1, yqiK_1, CTQ65437.1, CTQ65439.1, CTQ65441.1, coxM_1, hcrC, ndhL, ndhM, CTQ65452.1, CTQ65454.1, CTQ65456.1, aiiA -> Mixed, incl. Polyketide cyclase / dehydrase and lipid transport, and Aldehyde oxidase/xanthine dehydrogenase, molybdopterin binding domain superfamily
CTQ65413.1, livH_2, CTQ65425.1, lptB_1, livF_2, CTQ65432.1, CTQ65437.1 -> Mixed, incl. UPF0261 domain, and Polyketide cyclase / dehydrase and lipid transport
coxM_1, hcrC, ndhL, ndhM, CTQ65456.1 -> Aldehyde oxidase/xanthine dehydrogenase, molybdopterin binding domain superfamily, and 2Fe-2S iron-sulfur cluster binding domain
bdcR, braC_5, CTQ78156.1, CTQ78157.1, mltB_4 -> Mixed, incl. protein-N(PI)-phosphohistidine-sugar phosphotransferase activity, and Transglycosylase SLT domain
bspRIM, CTQ63668.1, CTQ63674.1, CTQ64102.1, CTQ64447.1, yojI_1, yojI_2, czcO_1, livK, CTQ66141.1, CTQ66144.1, CTQ66148.1, CTQ66152.1, CTQ76266.1, CTQ77049.1, CTQ78149.1, CTQ80642.1, CTQ80643.1 -> Mixed, incl. Cyclic peptide transporter, and Magnetosome
CTQ64447.1, yojI_1, yojI_2, czcO_1, livK, CTQ66141.1, CTQ66144.1, CTQ66148.1, CTQ66152.1, CTQ77049.1 -> Mixed, incl. Cyclic peptide transporter, and Magnetosome
yojI_1, yojI_2, czcO_1, livK, CTQ66141.1 -> Cyclic peptide transporter, and Flavin monooxygenase FMO
CTQ69995.1, afr_4, ydiF_2, echA8_6, gbsA_2 -> Mixed, incl. 3-oxoacid CoA-transferase, and Enoyl-CoA hydratase, C-terminal
